Quorum sensing - Deinococcus sonorensis
KEGG pathway dsc02024
Organism: Deinococcus sonorensis (Prokaryotes > Bacteria > Deinococcota > Deinococcus)
Genes are placed on KEGG's reference pathway by orthology. The organism may not use every step.
Only part of this genome's gene assignments is listed here.
Class: Cellular Processes > Cellular community - prokaryotes

## Genes
- trpE (ABOD76_17165): anthranilate synthase component I [K01657; EC 4.1.3.27]
- ABOD76_17175: aminodeoxychorismate/anthranilate synthase component II [K01658; EC 4.1.3.27]
- ABOD76_13930: ABC transporter ATP-binding protein [K01996]
- ABOD76_16050: branched-chain amino acid ABC transporter permease [K01998]
- ABOD76_13910: ABC transporter substrate-binding protein [K01999]
- ABOD76_16060: branched-chain amino acid ABC transporter substrate-binding protein [K01999]
- secA (ABOD76_17985): preprotein translocase subunit SecA [K03070; EC 7.4.2.8]
- secE (ABOD76_19025): preprotein translocase subunit SecE [K03073]
- secG (ABOD76_19640): preprotein translocase subunit SecG [K03075]
- secY (ABOD76_09095): preprotein translocase subunit SecY [K03076]
- ffh (ABOD76_06545): signal recognition particle subunit SRP54 [K03106; EC 3.6.5.4]
- ftsY (ABOD76_05935): fused signal recognition particle receptor [K03110]
- yidC (ABOD76_08820): YidC/Oxa1 family membrane protein insertase [K03217]
- secD (ABOD76_15040): SecD/SecF fusion protein [K12257]
